Trehalose biosynthesis in Bordetella genomosp. 5

Class: Glycan biosynthesis. Proteins placed by automatic annotation (unreviewed entries).

Other members. Genes: CAL25_08815 (A0A261TW07)
